ROBO2
Organism: Ovis aries

Ligands in cell-cell communication lists:
1. ROBO1: listed by ConnectomeDB2025; inferred from the human pair; PMID 12504588
2. ROBO2: listed by ConnectomeDB2025; inferred from the human pair; PMID 12504588
3. SLIT1: listed by ConnectomeDB2025; inferred from the human pair; PMID 30547091
4. SLIT2: listed by ConnectomeDB2025; inferred from the human pair; PMID 29317497
5. SLIT3: listed by ConnectomeDB2025; inferred from the human pair; PMID 29504949